Organism: Limosilactobacillus albertensis. Proteins placed by automatic annotation (unreviewed entries).

Member: thymidylate synthase (EC 2.1.1.45). Genes: thyA (H5S40_10720, A0A7W3Y9L3)
  dUMP + (6R)-5,10-methylene-5,6,7,8-tetrahydrofolate = 7,8-dihydrofolate + dTMP [RHEA:12104]

Pathway: dTTP biosynthesis (pyrimidine metabolism) in Limosilactobacillus albertensis.
